UDP-N-acetyl-alpha-D-glucosamine biosynthesis in Fluviicoccus keumensis

Class: Nucleotide-sugar biosynthesis. Proteins placed by automatic annotation (unreviewed entries).

Sub-pathway: UDP-N-acetyl-alpha-D-glucosamine from N-acetyl-alpha-D-glucosamine 1-phosphate
Step 1 of 1: UDP-N-acetylglucosamine diphosphorylase (EC 2.7.7.23); glucosamine-1-phosphate N-acetyltransferase (EC 2.3.1.157). Genes: glmU (EV700_0755, A0A4Q7ZB33)
  N-acetyl-alpha-D-glucosamine 1-phosphate + UTP + H(+) = UDP-N-acetyl-alpha-D-glucosamine + diphosphate [RHEA:13509]
  alpha-D-glucosamine 1-phosphate + acetyl-CoA = N-acetyl-alpha-D-glucosamine 1-phosphate + CoA + H(+) [RHEA:13725]
